Organism: Homo sapiens
Evidence: text mining, prediction, high-throughput screens or automatic expansion of pathway diagrams; not curated as such by hand

Text-mined or predicted regulation:
- ISL1 (Insulin gene enhancer protein ISL-1) induces transcription of [this gene product] [ExTRI; PMID 23342162]
- PAX6 (Paired box protein Pax-6) induces transcription of [this gene product] [ExTRI; PMID 23056534]
- Transcription factors without a cited paper, each regulates transcription of [this gene product]: CTCF, HNF4A, STAT1 [PAZAR, DoRothEA confidence D]; PCGF2 [ReMap, DoRothEA confidence D]

Target: PCSK1N
Identifier: Q9UHG2
Protein name: ProSAAS